Glycerol degradation via glycerol kinase pathway in Plasmodium vivax Sal-1

Class: Polyol metabolism. Proteins placed by automatic annotation (unreviewed entries).

Other members. Genes: PVX_083470 (A5K8F2)
